Beta-ketoadipate pathway in Paraburkholderia sediminicola

Class: Aromatic compound metabolism. Proteins placed by automatic annotation (unreviewed entries).

Sub-pathway: 5-oxo-4,5-dihydro-2-furylacetate from catechol
Step 1 of 3: catechol 1,2-dioxygenase (EC 1.13.11.1). Genes: catA2 (LMG24238_04605, A0A6J5BTL4), catA1_1 (LMG24238_05361, A0A6J5C892), catA1_2 (LMG24238_07658, A0A6J5CXI6)
  catechol + O2 = cis,cis-muconate + 2 H(+) [RHEA:23852]
Step 3 of 3: muconolactone Delta-isomerase (EC 5.3.3.4). Genes: catC_1 (LMG24238_04604, A0A6J5BWU3), catC_2 (LMG24238_07659, A0A6J5CYQ8)
  (S)-muconolactone = (4,5-dihydro-5-oxofuran-2-yl)-acetate [RHEA:12348]
